A KEGG organism pathway
Organism: Acinetobacter calcoaceticus (Prokaryotes > Bacteria > other Gammaproteobacteria > Acinetobacter)
Derived from the reference map by orthology, which does not show that the pathway is active here.

Reactions
Trinitrotoluene => 4-Hydroxylamino-2,6-dinitrotoluene. Trinitrotoluene + 2 NADPH + 2 H+ <=> 4-Hydroxylamino-2,6-dinitrotoluene + 2 NADP+ + H2O (R08014, EC 1.-.-.-). Catalysed by nitroreductase / dihydropteridine reductase: BUM88_12015.
Trinitrotoluene => 4-Hydroxylamino-2,6-dinitrotoluene. Trinitrotoluene + 2 NADH + 2 H+ <=> 4-Hydroxylamino-2,6-dinitrotoluene + 2 NAD+ + H2O (R08017, EC 1.-.-.-). Catalysed by nitroreductase / dihydropteridine reductase: BUM88_12015.
Trinitrotoluene => 2-Hydroxylamino-4,6-dinitrotoluene. Trinitrotoluene + 2 NADH + 2 H+ <=> 2-Hydroxylamino-4,6-dinitrotoluene + 2 NAD+ + H2O (R08042, EC 1.-.-.-). Catalysed by nitroreductase / dihydropteridine reductase: BUM88_12015.

Name of this pathway: Nitrotoluene degradation - Acinetobacter calcoaceticus
KEGG pathway acal00633
Class: Metabolism > Xenobiotics biodegradation and metabolism
